Organism: Oxalobacter formigenes OXCC13
Category: Metabolite Pathway / Metabolic
Propagated by homology from SMP0002069

## Description
The degradation of propanoyl-CoA starts with propanoyl-CoA undergoing a decarboxylase reaction by reacting with hydrogen carbonate and ATP resulting in the release of a phosphate, an ADP, a hydrogen ion and an S-methylmalonyl-CoA. This compound in turn reacts through an epimerase reaction resulting in the release of a R-methylmalonyl-CoA. This compound in turn can undergo a reversible reaction through a methylmalonyl-CoA mutase resulting in the release of a succinyl-CoA. This compound can be converted back to R-methylmalonyl-CoA through a methylmalonyl-CoA mutase. Methylmalonyl-CoA can then be converted into propanoyl-CoA through a methylmalonyl CoA decarboxylase . This compound in turn reacts with a succinate through a propionyl-CoA succinate CoA transferase resulting in the release of a propanoate and a succinyl-CoA.

## Genes in the diagram
OFBG_00129, OFBG_00162, OFBG_01879

## Compounds and other labels in the diagram
Adenosine diphosphate; Adenosine triphosphate; Adenosylcobalamin; Carbon dioxide; Hydrogen carbonate; Hydrogen Ion; Phosphate; Propionic acid; Propionyl-CoA; Protein; R-Methylmalonyl-CoA; S-Methylmalonyl-CoA; Succinate; Succinic acid; Succinyl-CoA

Pathway: Propanoyl-CoA Degradation (SMP0478810)